A KEGG organism pathway
Organism: Spongiibacter sp. IMCC21906 (Prokaryotes > Bacteria > other Gammaproteobacteria > Spongiibacter)
Genes are placed on KEGG's reference pathway by orthology. The organism may not use every step.

[Reaction sequence 1]
Step 1: Sulfate <=> Adenylyl sulfate. ATP + Sulfate <=> Diphosphate + Adenylyl sulfate (R00529, EC 2.7.7.4). Catalysed by sulfate adenylyltransferase: IMCC21906_02454.
Step 2: Adenylyl sulfate => 3'-Phosphoadenylyl sulfate. ATP + Adenylyl sulfate <=> ADP + 3'-Phosphoadenylyl sulfate (R00509, EC 2.7.1.25). Catalysed by adenylylsulfate kinase: IMCC21906_02455.
Step 3: 3'-Phosphoadenylyl sulfate => Sulfite. Thioredoxin + 3'-Phosphoadenylyl sulfate <=> Thioredoxin disulfide + Sulfite + Adenosine 3',5'-bisphosphate (R02021, EC 1.8.4.8). Catalysed by phosphoadenosine phosphosulfate reductase: IMCC21906_01795.
Step 4: Sulfite <=> Hydrogen sulfide. Hydrogen sulfide + 3 NADP+ + 3 H2O <=> Sulfite + 3 NADPH + 3 H+ (R00858, EC 1.8.1.2). Catalysed by sulfite reductase (NADPH) flavoprotein alpha-component: IMCC21906_02489; sulfite reductase (NADPH) hemoprotein beta-component: IMCC21906_02128.

[Reaction sequence 2]
Step 1: L-Serine => O-Acetyl-L-serine. L-Serine + Acetyl-CoA <=> O-Acetyl-L-serine + CoA (R00586, EC 2.3.1.30). Catalysed by serine O-acetyltransferase: IMCC21906_02846, IMCC21906_03223.
Step 2: O-Acetyl-L-serine + Hydrogen sulfide => L-Cysteine. O-Acetyl-L-serine + Hydrogen sulfide <=> L-Cysteine + Acetate (R00897, EC 2.5.1.47). Catalysed by cysteine synthase: IMCC21906_01469, IMCC21906_02078.

[Reaction sequence 3 (genes listed for only part of it)]
Step 1: S,S-Dimethyl-beta-propiothetin => 3-(Methylthio)propanoate. Reaction R10333. No gene is listed for this step.
Step 2: 3-(Methylthio)propanoate => 3-(Methylthio)propanoyl-CoA. ATP + 3-(Methylthio)propanoate + CoA <=> AMP + Diphosphate + 3-(Methylthio)propanoyl-CoA (R10820, EC 6.2.1.44). Catalysed by 3-(methylthio)propionyl---CoA ligase: IMCC21906_02838, IMCC21906_00555.
Step 3: 3-(Methylthio)propanoyl-CoA => 3-(Methylthio)acryloyl-CoA. 3-(Methylthio)propanoyl-CoA + Acceptor <=> 3-(Methylthio)acryloyl-CoA + Reduced acceptor (R11130, EC 1.3.99.41). Catalysed by 3-(methylsulfanyl)propanoyl-CoA dehydrogenase: IMCC21906_02818, IMCC21906_01485.
Step 4: 3-(Methylthio)acryloyl-CoA => Methanethiol + Acetaldehyde. Reaction R10936. No gene is listed for this step.

[Further reactions]
- O-Succinyl-L-homoserine + Hydrogen sulfide => Succinate + L-Homocysteine. O-Succinyl-L-homoserine + Hydrogen sulfide <=> L-Homocysteine + Succinate (R01288, EC 2.5.1.-). Catalysed by O-succinylhomoserine sulfhydrylase: IMCC21906_02293.
- Hydrogen sulfide => Polysulfide. n Hydrogen sulfide + n Quinone <=> Polysulfide + n Hydroquinone (R10152, EC 1.8.5.4). Catalysed by sulfide:quinone oxidoreductase: IMCC21906_00358.
- Thiosulfate => Sulfite. Thiosulfate + Cyanide ion <=> Sulfite + Thiocyanate (R01931, EC 2.8.1.1). Catalysed by thiosulfate/3-mercaptopyruvate sulfurtransferase: IMCC21906_03085; thiosulfate sulfurtransferase: IMCC21906_02794.
- L-Homoserine => O-Succinyl-L-homoserine. Succinyl-CoA + L-Homoserine <=> CoA + O-Succinyl-L-homoserine (R01777, EC 2.3.1.46). Catalysed by homoserine O-acetyltransferase/O-succinyltransferase: IMCC21906_00247.

This pathway is Sulfur metabolism - Spongiibacter sp. IMCC21906.
KEGG pathway spoi00920
Class: Metabolism > Energy metabolism

[Modules complete in this genome]
- Cysteine biosynthesis, serine => cysteine (M00021)
- Assimilatory sulfate reduction, sulfate => H2S (M00176)
